RNA processing > mRNA silencing > miRNA pathway > miRNA uridylation and cytidylation
Amborella trichopoda, MapMan bin assignment (PLAZA 5.0)

Identifier: 16.9.2.9
Parent bin: RNA processing > mRNA silencing > miRNA pathway
Child terms with annotated genes: RNA processing > mRNA silencing > miRNA pathway > miRNA uridylation and cytidylation > uridylyltransferase (HESO1) (1); RNA processing > mRNA silencing > miRNA pathway > miRNA uridylation and cytidylation > uridylyltransferase (URT1) (1)

RNA processing > mRNA silencing > miRNA pathway > miRNA uridylation and cytidylation > uridylyltransferase (HESO1) (1):
ATR0559G259

RNA processing > mRNA silencing > miRNA pathway > miRNA uridylation and cytidylation > uridylyltransferase (URT1) (1):
ATR0661G093
